Dimethylallyl diphosphate biosynthesis in Paecilomyces variotii No. 5

Class: Isoprenoid biosynthesis. Proteins placed by automatic annotation (unreviewed entries).

Sub-pathway: dimethylallyl diphosphate from isopentenyl diphosphate
Step 1 of 1: isopentenyl-diphosphate Delta-isomerase (EC 5.3.3.2). Genes: PVAR5_6389 (V5FIT6)
  isopentenyl diphosphate = dimethylallyl diphosphate [RHEA:23284]
